Riboflavin biosynthesis in Tropicimonas isoalkanivorans

Class: Cofactor biosynthesis. Proteins placed by automatic annotation (unreviewed entries).

Sub-pathway: 2-hydroxy-3-oxobutyl phosphate from D-ribulose 5-phosphate
Step 1 of 1: 3,4-dihydroxy-2-butanone-4-phosphate synthase (EC 4.1.99.12). Genes: ribB (SAMN04488094_108115, A0A1I1LGF0)
  D-ribulose 5-phosphate = (2S)-2-hydroxy-3-oxobutyl phosphate + formate + H(+) [RHEA:18457]

Sub-pathway: 5-amino-6-(D-ribitylamino)uracil from GTP
Step 1 of 4: GTP cyclohydrolase II (EC 3.5.4.25). Genes: ribA (SAMN04488094_10786, A0A1I1L1P3)
  GTP + 4 H2O = 2,5-diamino-6-hydroxy-4-(5-phosphoribosylamino)-pyrimidine + formate + 2 phosphate + 3 H(+) [RHEA:23704]
Step 2 of 4: diaminohydroxyphosphoribosylaminopyrimidine deaminase (EC 3.5.4.26); 5-amino-6-(5-phosphoribosylamino)uracil reductase (EC 1.1.1.193). Genes: SAMN04488094_10647 (A0A1I1K9S3)
  2,5-diamino-6-hydroxy-4-(5-phosphoribosylamino)-pyrimidine + H2O + H(+) = 5-amino-6-(5-phospho-D-ribosylamino)uracil + NH4(+) [RHEA:21868]
  5-amino-6-(5-phospho-D-ribitylamino)uracil + NADP(+) = 5-amino-6-(5-phospho-D-ribosylamino)uracil + NADPH + H(+) [RHEA:17845]

Sub-pathway: riboflavin from 2-hydroxy-3-oxobutyl phosphate and 5-amino-6-(D-ribitylamino)uracil
Step 1 of 2: 6,7-dimethyl-8-ribityllumazine synthase (EC 2.5.1.78). Genes: ribH (SAMN04488094_108116, A0A1I1LIC4)
  (2S)-2-hydroxy-3-oxobutyl phosphate + 5-amino-6-(D-ribitylamino)uracil = 6,7-dimethyl-8-(1-D-ribityl)lumazine + phosphate + 2 H2O + H(+) [RHEA:26152]

Not placed at a step:
Other members. Genes: SAMN04488094_10544 (A0A1I1JB27)
